Organism: Anthoceros agrestis
Source: MapMan bin assignment (PLAZA 5.0)

Anthranilate synthase heterodimer (7):
AagrBONN_evm.TU.Sc2ySwM_362.1213, AagrBONN_evm.TU.Sc2ySwM_362.1840, AagrBONN_evm.TU.Sc2ySwM_362.1851, AagrBONN_evm.TU.Sc2ySwM_117.151, AagrBONN_evm.TU.Sc2ySwM_362.1838, AagrBONN_evm.TU.Sc2ySwM_362.1862, AagrBONN_evm.TU.Sc2ySwM_362.1842

Anthranilate phosphoribosyltransferase (1):
AagrBONN_evm.TU.Sc2ySwM_362.2078

Phosphoribosyanthranilate isomerase (1):
AagrBONN_evm.TU.Sc2ySwM_228.1039

Indole-3-glycerol phosphate synthase (1):
AagrBONN_evm.TU.Sc2ySwM_344.1836

Synthase heterodimer (3):
AagrBONN_evm.TU.Sc2ySwM_117.1759, AagrBONN_evm.TU.Sc2ySwM_228.4558, AagrBONN_evm.TU.Sc2ySwM_362.1628

MapMan bin: Amino acid metabolism > biosynthesis > shikimate family > tryptophan
Identifier: 4.1.5.3
Parent bin: Amino acid metabolism > biosynthesis > shikimate family
Child terms with annotated genes: Amino acid metabolism > biosynthesis > shikimate family > tryptophan > anthranilate synthase heterodimer (7); Amino acid metabolism > biosynthesis > shikimate family > tryptophan > anthranilate phosphoribosyltransferase (1); Amino acid metabolism > biosynthesis > shikimate family > tryptophan > phosphoribosyanthranilate isomerase (1); Amino acid metabolism > biosynthesis > shikimate family > tryptophan > indole-3-glycerol phosphate synthase (1); Amino acid metabolism > biosynthesis > shikimate family > tryptophan > tryptophan synthase heterodimer (3)
